Glutathione biosynthesis in Marichromatium purpuratum 984

Class: Sulfur metabolism. Proteins placed by automatic annotation (unreviewed entries).

Sub-pathway: glutathione from L-cysteine and L-glutamate
Step 1 of 2: glutamate--cysteine ligase (EC 6.3.2.2). Genes: gshA (MARPU_10345, W0E4T9)
  L-cysteine + L-glutamate + ATP = gamma-L-glutamyl-L-cysteine + ADP + phosphate + H(+) [RHEA:13285]
Step 2 of 2: glutathione synthase (EC 6.3.2.3). Genes: gshB (MARPU_15860, W0E2T5)
  gamma-L-glutamyl-L-cysteine + glycine + ATP = glutathione + ADP + phosphate + H(+) [RHEA:13557]
